Organism: Physcomitrium patens
Source: MapMan bin assignment (MapMan store resource 542)

Genes assigned to this bin (3):
- pp3c11_11990v3.1
- pp3c1_16600v3.1
- pp3c7_12990v3.1

MapMan bin: External stimuli response > gravity > sensing and signalling > signalling protein factor (ARG1)
Identifier: 26.3.1.7
Parent bin: External stimuli response > gravity > sensing and signalling
